Organism: Asparagus officinalis
Source: MapMan bin assignment (PLAZA 5.0)

Deubiquitinase (4):
evm.TU.AsparagusV1_01.2975.V1.1, evm.TU.AsparagusV1_01.3634.V1.1, evm.TU.AsparagusV1_02.2176.V1.1, evm.TU.AsparagusV1_04.2426.V1.1

Deubiquitinase recruiting protein (1):
evm.TU.AsparagusV1_10.913.V1.1

MapMan bin: Vesicle trafficking > endocytic trafficking > ubiquitylated cargo adaptation > cargo deubiquitination
Identifier: 22.4.3.2
Parent bin: Vesicle trafficking > endocytic trafficking > ubiquitylated cargo adaptation
Child terms with annotated genes: Vesicle trafficking > endocytic trafficking > ubiquitylated cargo adaptation > cargo deubiquitination > deubiquitinase (AMSH) (4); Vesicle trafficking > endocytic trafficking > ubiquitylated cargo adaptation > cargo deubiquitination > deubiquitinase recruiting protein (BRO1) (1)
